Protoporphyrin-IX biosynthesis in Plasmodium gallinaceum

Class: Porphyrin-containing compound metabolism. Proteins placed by automatic annotation (unreviewed entries).

Sub-pathway: coproporphyrinogen-III from 5-aminolevulinate
Step 1 of 4: porphobilinogen synthase (EC 4.2.1.24). Genes: PGAL8A_00199400 (A0A1J1GTH1)
  2 5-aminolevulinate = porphobilinogen + 2 H2O + H(+) [RHEA:24064]
Step 3 of 4: uroporphyrinogen-III synthase (EC 4.2.1.75). Genes: PGAL8A_00468300 (A0A1J1GXS8)
  hydroxymethylbilane = uroporphyrinogen III + H2O [RHEA:18965]
Step 4 of 4: uroporphyrinogen decarboxylase (EC 4.1.1.37). Genes: UROD (PGAL8A_00135800, A0A1J1GN09)
  uroporphyrinogen III + 4 H(+) = coproporphyrinogen III + 4 CO2 [RHEA:19865]

Sub-pathway: protoporphyrin-IX from protoporphyrinogen-IX
Step 1 of 1: protoporphyrinogen oxidase (EC 1.3.3.4). Genes: PPO (PGAL8A_00487300, A0A1J1H1U1)
  protoporphyrinogen IX + 3 O2 = protoporphyrin IX + 3 H2O2 [RHEA:25576]

Not placed at a step:
Other members. Genes: CPO (PGAL8A_00369900, A0A1J1GVI6)
